MapMan bin: Protein biosynthesis > organelle machinery > plastidial ribosome > large ribosomal subunit proteome > component psRPL10 or mtRPL10
Species: Lolium perenne
Database: MapMan bin assignment (PLAZA 5.0)
Identifier: 17.7.2.1.8
Parent bin: Protein biosynthesis > organelle machinery > plastidial ribosome > large ribosomal subunit proteome

Genes assigned to this bin (1):
- V3.Lp_chr4_0G19490
